Vitamin B6 metabolism - Methanolobus sp. ZRKC1
KEGG pathway mezk00750
Organism: Methanolobus sp. ZRKC1
Derived from the reference map by orthology, which does not show that the pathway is active here.
Only part of this genome's gene assignments is listed here.
Class: Metabolism > Metabolism of cofactors and vitamins

[Reactions]
  D-Ribose 5-phosphate + D-Glyceraldehyde 3-phosphate + L-Glutamine => Pyridoxal phosphate. D-Ribose 5-phosphate + D-Glyceraldehyde 3-phosphate + L-Glutamine <=> Pyridoxal phosphate + L-Glutamate + 3 H2O + Orthophosphate (R10089, EC 4.3.3.6). Catalysed by pyridoxal 5'-phosphate synthase pdxS subunit: pdxS (V7O59_14490).
